L-tryptophan biosynthesis in Halomarina oriensis

Class: Amino-acid biosynthesis. Proteins placed by automatic annotation (unreviewed entries).

Sub-pathway: L-tryptophan from chorismate
Step 1 of 5: anthranilate synthase (EC 4.1.3.27). Genes: GQS65_12155 (A0A6B0GKT4), trpE (GQS65_06790, A0A6B0GL73)
  chorismate + L-glutamine = anthranilate + pyruvate + L-glutamate + H(+) [RHEA:21732]
Step 2 of 5: anthranilate phosphoribosyltransferase (EC 2.4.2.18). Genes: trpD (GQS65_06800, A0A6B0GK06)
  N-(5-phospho-beta-D-ribosyl)anthranilate + diphosphate = 5-phospho-alpha-D-ribose 1-diphosphate + anthranilate [RHEA:11768]
Step 3 of 5: phosphoribosylanthranilate isomerase (EC 5.3.1.24). Genes: trpF (GQS65_06795, A0A6B0GHW5)
  N-(5-phospho-beta-D-ribosyl)anthranilate = 1-(2-carboxyphenylamino)-1-deoxy-D-ribulose 5-phosphate [RHEA:21540]
Step 4 of 5: indole-3-glycerol-phosphate synthase (EC 4.1.1.48). Genes: trpC (GQS65_12265, A0A6B0GMU1)
  1-(2-carboxyphenylamino)-1-deoxy-D-ribulose 5-phosphate + H(+) = (1S,2R)-1-C-(indol-3-yl)glycerol 3-phosphate + CO2 + H2O [RHEA:23476]
Step 5 of 5: tryptophan synthase (EC 4.2.1.20). Genes: trpB (GQS65_12270, A0A6B0GK69), trpA (GQS65_12275, A0A6B0GRE0)
  (1S,2R)-1-C-(indol-3-yl)glycerol 3-phosphate + L-serine = D-glyceraldehyde 3-phosphate + L-tryptophan + H2O [RHEA:10532]

Not placed at a step:
Member: isochorismate synthase (EC 5.4.4.2). Genes: GQS65_20480 (A0A6B0GQ90)
  chorismate = isochorismate [RHEA:18985]
